7,8-dihydroneopterin triphosphate biosynthesis in Fusarium flagelliforme

Class: Cofactor biosynthesis. Proteins placed by automatic annotation (unreviewed entries).

Sub-pathway: 7,8-dihydroneopterin triphosphate from GTP
Step 1 of 1: GTP cyclohydrolase I (EC 3.5.4.16). Genes: FIE12Z_7885 (A0A395MIU6), FIE12Z_660 (A0A395N4T4)
  GTP + H2O = 7,8-dihydroneopterin 3'-triphosphate + formate + H(+) [RHEA:17473]
